L-arginine biosynthesis in Nocardioides perillae

Class: Amino-acid biosynthesis. Proteins placed by automatic annotation (unreviewed entries).

Sub-pathway: N(2)-acetyl-L-ornithine from L-glutamate
Step 1 of 4: amino-acid N-acetyltransferase (EC 2.3.1.1); glutamate N-acetyltransferase (EC 2.3.1.35). Genes: argJ (BJ989_002328, A0A7Y9USL8)
  L-glutamate + acetyl-CoA = N-acetyl-L-glutamate + CoA + H(+) [RHEA:24292]
  N(2)-acetyl-L-ornithine + L-glutamate = N-acetyl-L-glutamate + L-ornithine [RHEA:15349]
Step 2 of 4: acetylglutamate kinase (EC 2.7.2.8). Genes: argB (BJ989_002327, A0A7Y9UL36)
  N-acetyl-L-glutamate + ATP = N-acetyl-L-glutamyl 5-phosphate + ADP [RHEA:14629]
Step 3 of 4: N-acetyl-gamma-glutamyl-phosphate reductase (EC 1.2.1.38). Genes: argC (BJ989_002330, A0A7Y9RVA9)
  N-acetyl-L-glutamate 5-semialdehyde + phosphate + NADP(+) = N-acetyl-L-glutamyl 5-phosphate + NADPH + H(+) [RHEA:21588]
Step 4 of 4: acetylornithine transaminase (EC 2.6.1.11). Genes: argD (BJ989_002326, A0A7Y9UME5)
  N(2)-acetyl-L-ornithine + 2-oxoglutarate = N-acetyl-L-glutamate 5-semialdehyde + L-glutamate [RHEA:18049]

Sub-pathway: carbamoyl phosphate from bicarbonate
Step 1 of 1: carbamoyl-phosphate synthase (glutamine-hydrolyzing) (EC 6.3.5.5). Genes: carA (BJ989_002367, A0A7Y9RWZ1)
  hydrogencarbonate + L-glutamine + 2 ATP + H2O = carbamoyl phosphate + L-glutamate + 2 ADP + phosphate + 2 H(+) [RHEA:18633]
  L-glutamine + H2O = L-glutamate + NH4(+) [RHEA:15889]
Step 1 of 1: carbamoyl-phosphate synthase (glutamine-hydrolyzing) (EC 6.3.5.5); carbamoyl-phosphate synthase (ammonia) (EC 6.3.4.16). Genes: carB (BJ989_002366, A0A7Y9RT24)
  hydrogencarbonate + L-glutamine + 2 ATP + H2O = carbamoyl phosphate + L-glutamate + 2 ADP + phosphate + 2 H(+) [RHEA:18633]
  hydrogencarbonate + NH4(+) + 2 ATP = carbamoyl phosphate + 2 ADP + phosphate + 2 H(+) [RHEA:18029]

Sub-pathway: L-arginine from L-ornithine and carbamoyl phosphate
Step 2 of 3: argininosuccinate synthase (EC 6.3.4.5). Genes: argG (BJ989_002323, A0A7Y9RXQ7)
  L-citrulline + L-aspartate + ATP = 2-(N(omega)-L-arginino)succinate + AMP + diphosphate + H(+) [RHEA:10932]
Step 3 of 3: argininosuccinate lyase (EC 4.3.2.1). Genes: argH (BJ989_002322, A0A7Y9RWV6)
  2-(N(omega)-L-arginino)succinate = fumarate + L-arginine [RHEA:24020]

Not placed at a step:
Other members. Genes: argR (BJ989_002324, A0A7Y9RTG2)
